# Inositol phosphate metabolism - Breoghania sp. L-A4
KEGG pathway brn00562
Organism: Breoghania sp. L-A4 (Prokaryotes > Bacteria > Alphaproteobacteria > Breoghania)
Genes are placed on KEGG's reference pathway by orthology. The organism may not use every step.
Class: Metabolism > Carbohydrate metabolism

Reactions:
  1D-myo-Inositol 3-phosphate => myo-Inositol. 1D-myo-Inositol 3-phosphate + H2O <=> myo-Inositol + Orthophosphate (R01187, EC 3.1.3.25). Catalysed by myo-inositol-1(or 4)-monophosphatase: D1F64_04665, D1F64_19680.
  Inositol 1-phosphate => myo-Inositol. Inositol 1-phosphate + H2O <=> myo-Inositol + Orthophosphate (R01185, EC 3.1.3.25). Catalysed by myo-inositol-1(or 4)-monophosphatase: D1F64_04665, D1F64_19680.
  3-Oxopropanoate => Acetyl-CoA. 3-Oxopropanoate + CoA + NAD+ <=> Acetyl-CoA + CO2 + NADH + H+ (R00705, EC 1.2.1.18, 1.2.1.27). Catalysed by malonate-semialdehyde dehydrogenase (acetylating) / methylmalonate-semialdehyde dehydrogenase: mmsA (D1F64_08165).
  3-Oxopropanoate => Acetyl-CoA. 3-Oxopropanoate + CoA + NADP+ <=> Acetyl-CoA + CO2 + NADPH + H+ (R00706, EC 1.2.1.18). Catalysed by malonate-semialdehyde dehydrogenase (acetylating) / methylmalonate-semialdehyde dehydrogenase: mmsA.
  myo-Inositol 4-phosphate => myo-Inositol. myo-Inositol 4-phosphate + H2O <=> myo-Inositol + Orthophosphate (R01186, EC 3.1.3.25). Catalysed by myo-inositol-1(or 4)-monophosphatase: D1F64_04665, D1F64_19680.
